ihGlycopastoris (YeastsModels): Citrate cycle (TCA cycle)
Organism: Komagataella phaffii GS115
18 reactions and 15 genes.

- NAD+_C21H27N7O14P2 + (S)-Malate_C4H6O5 <-> H+_H + NADH_C21H29N7O14P2 + Oxaloacetate_C4H4O5 in the mitochondrion. (S)-malate:NAD+ oxidoreductase, encoded by PAS_chr2-1_0238.
- Acetyl-CoA_C23H38N7O17P3S + Oxaloacetate_C4H4O5 + H2O_H2O -> CoA_C21H36N7O16P3S + Citrate_C6H8O7 in the mitochondrion. acetyl-CoA:oxaloacetate C-acetyltransferase (thioester-hydrolysing), encoded by PAS_chr1-1_0475.
- CoA_C21H36N7O16P3S + [Dihydrolipoyllysine-residue succinyltransferase] S-succinyldihydrolipoyllysine_C12H20NO4S2R -> Enzyme N6-(dihydrolipoyl)lysine_C8H16NOS2R + Succinyl-CoA_C25H40N7O19P3S in the mitochondrion. succinyl-CoA:enzyme N6-(dihydrolipoyl)lysine S-succinyltransferase, encoded by PAS_chr1-3_0094.
- Enzyme N6-(dihydrolipoyl)lysine_C8H16NOS2R + NAD+_C21H27N7O14P2 -> H+_H + Enzyme N6-(lipoyl)lysine_C8H14NOS2R + NADH_C21H29N7O14P2 in the mitochondrion. enzyme N6-(dihydrolipoyl)lysine:NAD+ oxidoreductase, encoded by PAS_chr2-2_0048.
- Enzyme N6-(lipoyl)lysine_C8H14NOS2R + 3-Carboxy-1-hydroxypropyl-ThPP_C16H25N4O10P2S -> Thiamin diphosphate_C12H19N4O7P2S + [Dihydrolipoyllysine-residue succinyltransferase] S-succinyldihydrolipoyllysine_C12H20NO4S2R in the mitochondrion. 2-oxoglutarate dehydrogenase complex: oxoglutarate dehydrogenase, encoded by PAS_chr2-1_0089.
- Thiamin diphosphate_C12H19N4O7P2S + 2-Oxoglutarate_C5H6O5 -> CO2_CO2 + 3-Carboxy-1-hydroxypropyl-ThPP_C16H25N4O10P2S in the mitochondrion. oxoglutarate dehydrogenase (succinyl-transferring);, encoded by PAS_chr2-1_0089.
- CoA_C21H36N7O16P3S + GTP_C10H16N5O14P3 + Succinate_C4H6O4 -> Orthophosphate_H3O4P + Succinyl-CoA_C25H40N7O19P3S + GDP_C10H15N5O11P2 in the mitochondrion. Succinate:CoA ligase (GDP-forming), encoded by PAS_chr3_0831 and PAS_chr2-2_0407.
- Citrate_C6H8O7 <-> Isocitrate_C6H8O7 in the mitochondrion. citrate hydroxymutase, encoded by (PAS_chr3_0659) or (PAS_chr1-3_0104).
- NAD+_C21H27N7O14P2 + Isocitrate_C6H8O7 -> H+_H + NADH_C21H29N7O14P2 + Oxalosuccinate_C6H6O7 in the mitochondrion. Isocitrate:NADP+ oxidoreductase, encoded by PAS_chr2-1_0120 and PAS_chr4_0580.
- Oxalosuccinate_C6H6O7 -> CO2_CO2 + 2-Oxoglutarate_C5H6O5 in the mitochondrion. oxalosuccinate carboxy-lyase (2-oxoglutarate-forming), encoded by PAS_chr2-1_0120 and PAS_chr4_0580.
- Acetyl-CoA_C23H38N7O17P3S + H2O_H2O + Oxaloacetate_C4H4O5 -> CoA_C21H36N7O16P3S + Citrate_C6H8O7 in the peroxisome. acetyl-CoA:oxaloacetate C-acetyltransferase (thioester-hydrolysing), no gene assigned.
- Citrate_C6H8O7 <-> Isocitrate_C6H8O7 in the peroxisome. citrate hydroxymutase, no gene assigned.
- (S)-Malate_C4H6O5 <-> H2O_H2O + Fumarate_C4H4O4 in the mitochondrion. (S)-malate hydro-lyase (fumarate-forming), encoded by PAS_chr3_0647.
- (S)-Malate_C4H6O5 <-> H2O_H2O + Fumarate_C4H4O4 in the cytosol. (S)-malate hydro-lyase (fumarate-forming), encoded by PAS_chr3_0647.
- Citrate_C6H8O7 <-> Isocitrate_C6H8O7 in the cytosol. citrate hydroxymutase, no gene assigned.
- NADP+_C21H28N7O17P3 + Isocitrate_C6H8O7 -> H+_H + NADPH_C21H30N7O17P3 + Oxalosuccinate_C6H6O7 in the cytosol. Isocitrate:NADP+ oxidoreductase, encoded by PAS_chr2-1_0580 and PAS_chr1-1_0233.
- Oxalosuccinate_C6H6O7 -> CO2_CO2 + 2-Oxoglutarate_C5H6O5 in the cytosol. oxalosuccinate carboxy-lyase (2-oxoglutarate-forming), encoded by PAS_chr2-1_0580 and PAS_chr1-1_0233.
- NAD+_C21H27N7O14P2 + (S)-Malate_C4H6O5 <-> NADH_C21H29N7O14P2 + H+_H + Oxaloacetate_C4H4O5 in the cytosol. (S)-malate:NAD+ oxidoreductase, encoded by PAS_chr4_0815.